Isoleucine Biosynthesis (SMP0399926)

Organism: Paenibacillus lactis 154
Category: Metabolite Pathway / Metabolic
Propagated by homology from SMP0000838

Description
Isoleucine biosynthesis begins with L-threonine from the threonine biosynthesis pathway. L-threonine interacts with threonine dehydratase biosynthetic releasing water, a hydrogen ion and (2Z)-2-aminobut-2-enoate. The latter is isomerized into a 2-iminobutanoate which interacts with water and a hydrogen ion spontaneously, resulting in the release of ammonium and 2-ketobutyric acid. 2-ketobutyric acid reacts with pyruvic acid and hydrogen ions through an acetohydroxybutanoate synthase / acetolactate synthase 2 resulting in carbon dioxide and (S)-2-Aceto-2-hydroxybutanoic acid. (S)-2-Aceto-2-hydroxybutanoic acid is reduced by an NADPH driven acetohydroxy acid isomeroreductase releasing NADP and acetohydroxy acid isomeroreductase. The latter compound is dehydrated by a dihydroxy acid dehydratase resulting in 3-methyl-2-oxovaleric acid. This compound reacts in a reversible reaction with L-glutamic acid through a Branched-chain-amino-acid aminotransferase resulting in oxoglutaric acid and L-isoleucine. L-isoleucine can also be transported into the cytoplasm through two different methods: a branched chain amino acid ABC transporter or a branched chain amino acid transporter BrnQy.

Reactions among these elements
1.  (2Z)-2-aminobut-2-enoate => 2-iminobutanoate
2. 2-iminobutanoate + Water + Hydrogen Ion => Ammonium + 2-Ketobutyric acid
3. 3-Methyl-2-oxovaleric acid <=> 2-Keto-3-methyl-valerate

Proteins
L-threonine dehydratase; Ketol-acid reductoisomerase (NADP(+)); Dihydroxy-acid dehydratase; Branched-chain-amino-acid aminotransferase; ABC transporter; 3-dehydroquinate synthase

Genes in the diagram
PaelaDRAFT_0068

Compounds and other labels in the diagram
 (2Z)-2-aminobut-2-enoate; (R) 2,3-Dihydroxy-3-methylvalerate; (S)-2-Aceto-2-hydroxybutanoic acid; 2-iminobutanoate; 2-Keto-3-methyl-valerate; 2-Ketobutyric acid; 3-Methyl-2-oxovaleric acid; ABC Transporter; Adenosine diphosphate; Adenosine triphosphate; Allantoin; Ammonium; Carbon dioxide; Hydrogen Ion; L-Glutamic acid; L-Isoleucine; L-Threonine; NADP; NADPH; Oxoglutaric acid; Phosphate; Protein; Pyruvic acid; Sodium; Thiamine; Thiamine pyrophosphate; Uracil; Water